Organism: Lolium perenne
Source: MapMan bin assignment (PLAZA 5.0)

Subgroup 1 (7):
V3.Lp_chr3_0G19822, V3.Lp_chr1_0G15028, V3.Lp_chr4_0G19096, V3.Lp_chr4_0G20734, V3.Lp_chr4_0G19164, V3.Lp_chr4_0G13560, V3.Lp_chr4_0G2478

Subgroup 2 (12):
V3.Lp_chr3_0G23524, V3.Lp_chr4_0G4174, V3.Lp_chr6_0G12824, V3.Lp_chr5_0G15710, V3.Lp_chr3_0G8222, V3.Lp_chr3_0G20446, V3.Lp_chr7_0.1G6034, V3.Lp_chr6_0G10012, V3.Lp_chr1_0G18116, V3.Lp_chr3_0G9156, V3.Lp_chr3_0G15558, V3.Lp_chr5_0G15694

Nucleotide exchange factor (3):
V3.Lp_chr4_0G18964, V3.Lp_chr7_0.1G1480, V3.Lp_chr4_0G2416

Nucleotide exchange factor (4):
V3.Lp_chr2_0G21332, V3.Lp_chr5_0G16952, V3.Lp_chr7_0.1G382, V3.Lp_chr7_0.1G4314

MapMan bin: Protein homeostasis > protein quality control > cytosolic  Hsp70 chaperone system
Identifier: 19.1.5
Parent bin: Protein homeostasis > protein quality control
Child terms with annotated genes: Protein homeostasis > protein quality control > cytosolic  Hsp70 chaperone system > chaperone (Hsp70) (7); Protein homeostasis > protein quality control > cytosolic  Hsp70 chaperone system > co-chaperone (Hsp40) (12); Protein homeostasis > protein quality control > cytosolic  Hsp70 chaperone system > nucleotide exchange factor (FES1) (3); Protein homeostasis > protein quality control > cytosolic  Hsp70 chaperone system > nucleotide exchange factor (BAG) (4)
